Exchange and demand reactions in Flavobacterium frigidarium
Subsystem of Flavobacterium_frigidarium_S25_bc21__testmultiplegenomes.RAST.fbamodel (TheMEMOLab/SalmonMicrobialGenomeAtlas_SMGA), a genome-scale metabolic model of Flavobacterium frigidarium. It holds 76 reactions.

Boundary reactions, extracellular_0, both ways: H+; Nitrite; Pb; ARSENOBETAINE; PPi; Cd2+; Cbl; Cu2+; Cys-Gly; NH3; Xanthosine; K+; Nicotinamide ribonucleotide; Glycerol; Phosphate; Xylose; L-Aspartate; Mg; Fe2+; fe3; BET; Mn2+; Co2+; Cl-; Hg2+; Nitrate; L-Glutamate; Sulfate; O2; Vitamin B12; Choline; Methanol; Calomide; Ala-Ala; Enterobactin; Fe-enterochlin; CO2; Methane; Na+; H2; H2O; L-Histidine; L-Lysine; L-Isoleucine; Niacin; L-Methionine; L-Tryptophan; L-Tyrosine; Glycine; L-Threonine; PAN; L-Serine; L-Alanine; Spermidine; Heme; L-Leucine; Thiamin; Riboflavin; L-Phenylalanine; Folate; Pyridoxal; L-Asparagine; L-Proline; BIOT; Putrescine; L-Arginine; S-Adenosyl-L-methionine; L-Cysteine; L-Valine; L-Glutamine; D-Glucose; Ca2+; 1,2-Diacyl-sn-glycerol dioctadecanoyl; Zn2+.

Boundary reactions, cytosol_0, both ways: S-Adenosyl-4-methylthio-2-oxobutanoate; Biomass.